Nitrogen metabolism in Neisseria lactamica ATCC 23970
Subsystem of AGORA2 Neisseria lactamica ATCC 23970, a genome-scale metabolic model of Neisseria lactamica ATCC 23970, version 2.01. It holds 3 reactions and 2 genes.
Reactions are grouped by the subsystem they have in other AGORA2 strains.

1. Nitrogen:(NAD) oxidoreductase (N2O-forming), EC 1.7.2.4
   H+ + Nitrous oxide + NADH → H2O + Nitrogen + NAD+  (cytoplasm)
   Genes: NEILACOT_RS05760

2. Nitrous-oxide:(acceptor) oxidoreductase (NO-forming), periplasmatic
   Menaquinol 8 [cytoplasm] + 2 Nitric oxide [periplasm] ⇌ H2O [periplasm] + Menaquinone 8 [cytoplasm] + Nitrous oxide [periplasm]

3. Reduced azurin oxygen oxidoreductase
   H2O + Nitric oxide + Oxidized azurin ⇌ 2 H+ + Nitrite + Reduced azurin  (cytoplasm)
   Genes: NEILACOT_RS04920